EMBL GEMs Leptolyngbya valderiana BDU 20041: Methionine Metabolism
Organism: Leptolyngbya valderiana BDU 20041
19 reactions and 16 genes.
The model file names no subsystems; reactions are grouped by the subsystem or pathway that their identifiers have in BiGG, VMH, KEGG or MetaCyc, so a group may be only a fragment of its pathway.

reaction | equation | compartment | EC | gene rule | PMID
HSERTA: Homoserine O trans acetylase | Acetyl-CoA + L-Homoserine <-> Coenzyme A + O Acetyl L homoserine | cytosol | 2.3.1.31 | WP_017660680.1 or WP_017660682.1 or (WP_017660682.1 and WP_063717444.1) | -
AHSERL2: O acetylhomoserine  thiol  lyase | Hydrogen sulfide + O Acetyl L homoserine -> Acetate + H+ + L-Homocysteine | cytosol | 2.5.1.49 | WP_017660680.1 or WP_063715031.1 | -
AHCi: Adenosylhomocysteinase | S-Adenosyl-L-homocysteine + H2O <-> Adenosine + L-Homocysteine | cytosol | 3.3.1.1 | WP_063719653.1 | -
CYSTS: Cystathionine beta synthase | L-Homocysteine + L-Serine -> L-Cystathionine + H2O | cytosol | 4.2.1.22 | WP_063718764.1 or WP_074171057.1 | -
CYSTGL: Cystathionine g lyase | L-Cystathionine + H2O -> 2-Oxobutanoate + L-Cysteine + Ammonium | cytosol | 4.4.1.1 | WP_063715031.1 or WP_063718206.1 or WP_063718762.1 | -
METB1: Metb1 | L-Cysteine + O Acetyl L homoserine -> Acetate + L-Cystathionine + H+ | cytosol | 2.5.1.48 | WP_063715031.1 | -
CYSTL: Cystathionine b-lyase | L-Cystathionine + H2O -> L-Homocysteine + Ammonium + Pyruvate | cytosol | 4.4.1.8 | WP_063715031.1 | -
METS: Methionine synthase | 5-Methyltetrahydrofolate + L-Homocysteine -> H+ + L-Methionine + 5,6,7,8-Tetrahydrofolate | cytosol | 2.1.1.13 | WP_063716810.1 | -
METAT: Methionine adenosyltransferase | ATP + H2O + L-Methionine -> S-Adenosyl-L-methionine + Phosphate + Diphosphate | cytosol | 2.5.1.6 | WP_063719422.1 | -
CYTOM: Cytosine 5 methyltransferase | S-Adenosyl-L-methionine + Cytosine <-> S-Adenosyl-L-homocysteine + H+ + 5-Methylcytosine | cytosol | 2.1.1.37 | - | -
METGL: Methionine g lyase | H2O + L-Methionine -> 2-Oxobutanoate + Ammonium + Methanethiol | cytosol | 4.4.1.11 | WP_063715031.1 or WP_063718206.1 | -
METOX1s: Methionine oxidation (spontaneous) | Hydrogen peroxide + L-Methionine -> H2O + L-Methionine Sulfoxide | cytosol | - | none (spontaneous) | -
METSOXR1: L-methionine-S-oxide reductase | L-Methionine Sulfoxide + Reduced thioredoxin -> H2O + L-Methionine + Oxidized thioredoxin | cytosol | 1.8.4.14 | WP_063716032.1 or WP_082901423.1 | -
METOX2s: Methionine oxidation 2 (spontaneous) | Hydrogen peroxide + L-Methionine -> H2O + L-methionine-R-sulfoxide | cytosol | - | none (spontaneous) | -
METSOXR2: L-methionine-R-sulfoxide reductase | L-methionine-R-sulfoxide + Reduced thioredoxin -> H2O + L-Methionine + Oxidized thioredoxin | cytosol | 1.8.4.14 | WP_063716764.1 or WP_082901423.1 or (WP_063716764.1 and WP_063718466.1) or (WP_063716764.1 and WP_063719490.1) | -
SHSL1: O-succinylhomoserine lyase (L-cysteine) | L-Cysteine + O-Succinyl-L-homoserine -> L-Cystathionine + H+ + Succinate | cytosol | 2.5.1.48 | WP_017660680.1 or WP_063715031.1 or WP_063718206.1 | -
HSST: Homoserine O-succinyltransferase | L-Homoserine + Succinyl-CoA -> Coenzyme A + O-Succinyl-L-homoserine | cytosol | 2.3.1.46 | - | -
SHSL2r: O-succinylhomoserine lyase (H2S) | Hydrogen sulfide + O-Succinyl-L-homoserine -> H+ + L-Homocysteine + Succinate | cytosol | 2.5.1.48 | WP_017660680.1 or WP_063715031.1 or WP_063718206.1 | -
SHSL4r: O succinylhomoserine lyase  elimination   reversible | H2O + O-Succinyl-L-homoserine -> 2-Oxobutanoate + H+ + Ammonium + Succinate | cytosol | 4.2.99.9 | WP_063715031.1 or WP_063718206.1 | -

Genes: WP_063719653.1, WP_017660680.1, WP_063715031.1, WP_063718206.1, WP_063718762.1, WP_063718764.1, WP_074171057.1, WP_017660682.1, WP_063717444.1, WP_063719422.1, WP_063716810.1, WP_063716032.1, WP_082901423.1, WP_063716764.1, WP_063718466.1, WP_063719490.1